Organism: Trifolium pratense
Source: PlantRegMap
Method: promoter motif matches that lie in conserved elements or pass the FunTFBS conservation filter

Targets with a functional binding site (FunTFBS) (4):
Tp57577_TGAC_v2_gene23322, Tp57577_TGAC_v2_gene25314, Tp57577_TGAC_v2_gene18566, Tp57577_TGAC_v2_gene22417

Targets with a motif in a conserved element (72):
Tp57577_TGAC_v2_gene11282, Tp57577_TGAC_v2_gene11363, Tp57577_TGAC_v2_gene11941, Tp57577_TGAC_v2_gene12475, Tp57577_TGAC_v2_gene12970, Tp57577_TGAC_v2_gene13404, Tp57577_TGAC_v2_gene1355, Tp57577_TGAC_v2_gene14001, Tp57577_TGAC_v2_gene14013, Tp57577_TGAC_v2_gene14271, Tp57577_TGAC_v2_gene15845, Tp57577_TGAC_v2_gene16307, Tp57577_TGAC_v2_gene16456, Tp57577_TGAC_v2_gene16677, Tp57577_TGAC_v2_gene17280, Tp57577_TGAC_v2_gene17996, Tp57577_TGAC_v2_gene17997, Tp57577_TGAC_v2_gene19746, Tp57577_TGAC_v2_gene20292, Tp57577_TGAC_v2_gene20946, Tp57577_TGAC_v2_gene21642, Tp57577_TGAC_v2_gene22430, Tp57577_TGAC_v2_gene22516, Tp57577_TGAC_v2_gene23160, Tp57577_TGAC_v2_gene23463,
Tp57577_TGAC_v2_gene23475, Tp57577_TGAC_v2_gene23691, Tp57577_TGAC_v2_gene2527, Tp57577_TGAC_v2_gene25416, Tp57577_TGAC_v2_gene25451, Tp57577_TGAC_v2_gene26376, Tp57577_TGAC_v2_gene26537, Tp57577_TGAC_v2_gene27680, Tp57577_TGAC_v2_gene28202, Tp57577_TGAC_v2_gene28284, Tp57577_TGAC_v2_gene28591, Tp57577_TGAC_v2_gene28979, Tp57577_TGAC_v2_gene2967, Tp57577_TGAC_v2_gene31152, Tp57577_TGAC_v2_gene31545, Tp57577_TGAC_v2_gene32090, Tp57577_TGAC_v2_gene32120, Tp57577_TGAC_v2_gene3261, Tp57577_TGAC_v2_gene33051, Tp57577_TGAC_v2_gene33507, Tp57577_TGAC_v2_gene34720, Tp57577_TGAC_v2_gene3544, Tp57577_TGAC_v2_gene36724, Tp57577_TGAC_v2_gene36957, Tp57577_TGAC_v2_gene37125,
Tp57577_TGAC_v2_gene37510, Tp57577_TGAC_v2_gene37772, Tp57577_TGAC_v2_gene3807, Tp57577_TGAC_v2_gene38151, Tp57577_TGAC_v2_gene38241, Tp57577_TGAC_v2_gene38590, Tp57577_TGAC_v2_gene38756, Tp57577_TGAC_v2_gene38810, Tp57577_TGAC_v2_gene39179, Tp57577_TGAC_v2_gene40234, Tp57577_TGAC_v2_gene5104, Tp57577_TGAC_v2_gene6203, Tp57577_TGAC_v2_gene6324, Tp57577_TGAC_v2_gene6363, Tp57577_TGAC_v2_gene6662, Tp57577_TGAC_v2_gene6957, Tp57577_TGAC_v2_gene8103, Tp57577_TGAC_v2_gene8995, Tp57577_TGAC_v2_gene9224, Tp57577_TGAC_v2_gene9229, Tp57577_TGAC_v2_gene9330, Tp57577_TGAC_v2_gene9893

Regulon: Tp57577_TGAC_v2_gene1044 targets
